Gut microbiome atlas model msp_0503: Pentose phosphate pathway
Organism: Coraliomargarita sp. CAG:312 (metagenomic species pangenome msp_0503)
22 reactions.
The model file names no subsystems; reactions are grouped by the subsystem or pathway that their identifiers have in BiGG, VMH, KEGG or MetaCyc, so a group may be only a fragment of its pathway.

1. ATP:D-ribose 5-phosphotransferase (rxn00772), EC 2.7.1.15
   ATP + D-Ribose -> ADP + ribose-5-phosphate  (cytosol)

2. ATP:D-ribose-5-phosphate pyrophosphotransferase (rxn00770), EC 2.7.6.1
   ATP + ribose-5-phosphate -> AMP + PRPP  (cytosol)

3. D-Ribose-5-phosphate ketol-isomerase (rxn00777), EC 5.3.1.6
   ribose-5-phosphate <-> D-Ribulose5-phosphate  (cytosol)

4. 6-Phospho-D-gluconate:NADP+ 2-oxidoreductase (decarboxylating) (rxn01115), EC 1.1.1.44
   NADP + 6-Phospho-D-gluconate <-> NADPH + CO2 + D-Ribulose5-phosphate  (cytosol)

5. D-Ribulose-5-phosphate 3-epimerase (rxn01116), EC 5.1.3.1
   D-Ribulose5-phosphate <-> D-Xylulose5-phosphate  (cytosol)

6. D-Xylulose 5-phosphate D-glyceraldehyde-3-phosphate-lyase (rxn01187), EC 4.1.2.9
   Phosphate + H+ + D-Xylulose5-phosphate -> H2O + Glyceraldehyde3-phosphate + Acetylphosphate  (cytosol)

7. Sedoheptulose-7-phosphate:D-glyceraldehyde-3-phosphate (rxn01200), EC 2.2.1.1
   Glyceraldehyde3-phosphate + Sedoheptulose7-phosphate -> ribose-5-phosphate + D-Xylulose5-phosphate  (cytosol)

8. D-Ribose 1,5-phosphomutase (rxn00778), EC 5.4.2.2, 5.4.2.7
   Ribose 1-phosphate <-> ribose-5-phosphate  (cytosol)

9. 2-dehydro-3-deoxy-D-gluconate-6-phosphate (rxn03884), EC 4.1.2.14
   2-Keto-3-deoxy-6-phosphogluconate <-> Pyruvate + Glyceraldehyde3-phosphate  (cytosol)

10. D-arabino-3-Hexulose 6-phosphate formaldehyde-lyase (rxn03643), EC 4.1.2.-
   Formaldehyde + D-Ribulose5-phosphate -> D-arabino-6-Phospho-hex-3-ulose  (cytosol)

11. beta-D-Glucose:NAD+ 1-oxoreductase (rxn01108), EC 1.1.1.47
   NAD + beta-D-Glucose <-> NADH + H+ + Gluconolactone  (cytosol)

12. D-Glucono-1,5-lactone lactonohydrolase (rxn01107), EC 3.1.1.17
   H2O + Gluconolactone -> H+ + GLCN  (cytosol)

13. D-gluconate hydro-lyase (rxn01121), EC 4.2.1.39
   GLCN -> H2O + 2-keto-3-deoxygluconate  (cytosol)

14. ATP:2-dehydro-3-deoxy-D-gluconate 6-phosphotransferase (rxn01123), EC 2.7.1.45
   ATP + 2-keto-3-deoxygluconate -> ADP + 2-Keto-3-deoxy-6-phosphogluconate  (cytosol)

15. ATP:D-Gluconate 6-phosphotransferase (rxn01275), EC 2.7.1.12
   ATP + GLCN -> ADP + 6-Phospho-D-gluconate  (cytosol)

16. D-Gluconate:(acceptor) 2-oxidoreductase (rxn01279), EC 1.1.99.3
   FAD + GLCN <-> 2-Dehydro-D-gluconate + FADH2  (cytosol)

17. beta-D-Glucose:NADP+ 1-oxoreductase (rxn01109), EC 1.1.1.47
   NADP + beta-D-Glucose <-> NADPH + H+ + Gluconolactone  (cytosol)

18. beta-D-Glucose-6-phosphate:NADP+ 1-oxoreductase (rxn01975), EC 1.1.1.49
   NADP + beta-D-Glucose 6-phosphate <-> NADPH + H+ + 6-phospho-D-glucono-1-5-lactone  (cytosol)

19. 6-Phospho-D-glucono-1,5-lactone lactonohydrolase (rxn01476), EC 3.1.1.31
   H2O + 6-phospho-D-glucono-1-5-lactone -> H+ + 6-Phospho-D-gluconate  (cytosol)

20. Deoxyribokinase (rxn01987), EC 2.7.1.15
   ADP + deoxyribose-5-phosphate <-> ATP + Thyminose  (cytosol)

21. D-glucose:ubiquinone oxidoreductase (rxn07122), EC 1.1.5.2
   D-Glucose + Q -> Gluconolactone + QH2  (cytosol)

22. glycerate kinase (rxn08647), EC 2.7.1.31
   ATP + Glycerate -> ADP + 2-Phospho-D-glycerate  (cytosol)